L-arginine degradation via ADI pathway in Marinobacter subterrani

Class: Amino-acid degradation. Proteins placed by automatic annotation (unreviewed entries).

Sub-pathway: carbamoyl phosphate from L-arginine
Step 1 of 2: arginine deiminase (EC 3.5.3.6). Genes: arcA (Msub_20342, A0A0J7LW79)
  L-arginine + H2O = L-citrulline + NH4(+) [RHEA:19597]
